L-histidine degradation into L-glutamate in Dictyocaulus viviparus

Class: Amino-acid degradation. Proteins placed by automatic annotation (unreviewed entries).

Sub-pathway: N-formimidoyl-L-glutamate from L-histidine
Step 2 of 3: urocanate hydratase (EC 4.2.1.49). Genes: DICVIV_06891 (A0A0D8XTE7)
  4-imidazolone-5-propanoate = trans-urocanate + H2O [RHEA:13101]
Step 3 of 3: imidazolonepropionase (EC 3.5.2.7). Genes: DICVIV_07339 (A0A0D8XS57)
  4-imidazolone-5-propanoate + H2O = N-formimidoyl-L-glutamate [RHEA:23660]
